CDP-diacylglycerol biosynthesis in Trichoderma citrinoviride

Class: Phospholipid metabolism. Proteins placed by automatic annotation (unreviewed entries).

Sub-pathway: CDP-diacylglycerol from sn-glycerol 3-phosphate
Step 3 of 3: phosphatidate cytidylyltransferase (EC 2.7.7.41). Genes: BBK36DRAFT_1159835 (A0A2T4B904)
  a 1,2-diacyl-sn-glycero-3-phosphate + CTP + H(+) = a CDP-1,2-diacyl-sn-glycerol + diphosphate [RHEA:16229]

Not placed at a step:
Other members. Genes: BBK36DRAFT_67011 (A0A2T4B6E2)
